# Lipoic acid metabolism - Pandoraea oxalativorans
KEGG pathway pox00785
Organism: Pandoraea oxalativorans (Prokaryotes > Bacteria > Betaproteobacteria > Pandoraea)
Projected from a reference pathway through KEGG orthologs, so not all of it need apply to this organism.
Class: Metabolism > Metabolism of cofactors and vitamins

[Pyruvate oxidation, pyruvate => acetyl-CoA (module M00307, complete in this genome)]
Step 1: Pyruvate + Thiamin diphosphate => 2-(alpha-Hydroxyethyl)thiamine diphosphate. Pyruvate + Thiamin diphosphate <=> 2-(alpha-Hydroxyethyl)thiamine diphosphate + CO2 (R00014, EC 1.2.4.1). Catalysed by pyruvate dehydrogenase E1 component: MB84_00615, MB84_14250.
Step 2: 2-(alpha-Hydroxyethyl)thiamine diphosphate + Enzyme N6-(lipoyl)lysine <=> [Dihydrolipoyllysine-residue acetyltransferase] S-acetyldihydrolipoyllysine + Thiamin diphosphate (R03270, EC 1.2.4.1). Catalysed by pyruvate dehydrogenase E1 component: MB84_00615, MB84_14250.
Step 3: [Dihydrolipoyllysine-residue acetyltransferase] S-acetyldihydrolipoyllysine => Acetyl-CoA + Enzyme N6-(dihydrolipoyl)lysine. Acetyl-CoA + Enzyme N6-(dihydrolipoyl)lysine <=> CoA + [Dihydrolipoyllysine-residue acetyltransferase] S-acetyldihydrolipoyllysine (R02569, EC 2.3.1.12). Catalysed by pyruvate dehydrogenase E2 component (dihydrolipoyllysine-residue acetyltransferase): MB84_14255.
  Alternative to steps 1-3: Pyruvate => Acetyl-CoA. Pyruvate + CoA + NAD+ <=> Acetyl-CoA + CO2 + NADH + H+ (R00209, EC 1.2.1.104). Catalysed by pyruvate dehydrogenase E1 component: MB84_00615, MB84_14250; dihydrolipoyl dehydrogenase: MB84_18975, MB84_14265; pyruvate dehydrogenase E2 component (dihydrolipoyllysine-residue acetyltransferase): MB84_14255.
Step 4: Enzyme N6-(dihydrolipoyl)lysine <=> Enzyme N6-(lipoyl)lysine. Enzyme N6-(dihydrolipoyl)lysine + NAD+ <=> Enzyme N6-(lipoyl)lysine + NADH + H+ (R07618, EC 1.8.1.4). Catalysed by dihydrolipoyl dehydrogenase: MB84_18975, MB84_14265.

[Lipoic acid biosynthesis, plants and bacteria, octanoyl-ACP => dihydrolipoyl-E2/H (module M00881, complete in this genome)]
Step 1: Octanoyl-[acp] => [Lipoyl-carrier protein E2]-N6-octanoyl-L-lysine. Octanoyl-[acp] + Lipoyl-carrier protein E2 <=> [Lipoyl-carrier protein E2]-N6-octanoyl-L-lysine + Acyl-carrier protein (R12427, EC 2.3.1.181). Catalysed by lipoyl(octanoyl) transferase: MB84_06950.
Step 2: [Lipoyl-carrier protein E2]-N6-octanoyl-L-lysine => Enzyme N6-(dihydrolipoyl)lysine. [Lipoyl-carrier protein E2]-N6-octanoyl-L-lysine + [Fe-S] cluster scaffold protein carrying a [4Fe-4S]2+ cluster + 2 S-Adenosyl-L-methionine + 2 Reduced [2Fe-2S] ferredoxin + 8 H+ <=> Enzyme N6-(dihydrolipoyl)lysine + [Fe-S] cluster scaffold protein + 2 Hydrogen sulfide + 4 Fe2+ + 2 L-Methionine + 2 5'-Deoxyadenosine + 2 Oxidized [2Fe-2S] ferredoxin (R12423, EC 2.8.1.8). Catalysed by lipoyl synthase: MB84_06955.
Step 3: From the substrate of step 1: Octanoyl-[acp] => [Glycine cleavage system H]-N6-octanoyl-L-lysine. Octanoyl-[acp] + Glycine cleavage system H <=> [Glycine cleavage system H]-N6-octanoyl-L-lysine + Acyl-carrier protein (R12428, EC 2.3.1.181). Catalysed by lipoyl(octanoyl) transferase: MB84_06950.
Step 4: [Glycine cleavage system H]-N6-octanoyl-L-lysine => Dihydrolipoylprotein. [Glycine cleavage system H]-N6-octanoyl-L-lysine + [Fe-S] cluster scaffold protein carrying a [4Fe-4S]2+ cluster + 2 S-Adenosyl-L-methionine + 2 Reduced [2Fe-2S] ferredoxin + 8 H+ <=> Dihydrolipoylprotein + [Fe-S] cluster scaffold protein + 2 Hydrogen sulfide + 4 Fe2+ + 2 L-Methionine + 2 5'-Deoxyadenosine + 2 Oxidized [2Fe-2S] ferredoxin (R12424, EC 2.8.1.8). Catalysed by lipoyl synthase: MB84_06955.

[Glycine cleavage system (module M00621, complete in this genome)]
Step 1: Glycine + Lipoylprotein <=> [Protein]-S8-aminomethyldihydrolipoyllysine + CO2 (R03425, EC 1.4.4.2). Catalysed by glycine cleavage system P protein (glycine dehydrogenase): MB84_03785.
Step 2: [Protein]-S8-aminomethyldihydrolipoyllysine + Tetrahydrofolate <=> Dihydrolipoylprotein + 5,10-Methylenetetrahydrofolate + Ammonia (R04125, EC 2.1.2.10). Catalysed by glycine cleavage system T protein (aminomethyltransferase): MB84_03795.
Step 3: Dihydrolipoylprotein <=> Lipoylprotein. Dihydrolipoylprotein + NAD+ <=> Lipoylprotein + NADH + H+ (R03815, EC 1.8.1.4). Catalysed by dihydrolipoyl dehydrogenase: MB84_18975, MB84_14265.
Step 4: From the substrate of step 2: Glycine + Tetrahydrofolate => Ammonia + 5,10-Methylenetetrahydrofolate. Glycine + Tetrahydrofolate + NAD+ <=> 5,10-Methylenetetrahydrofolate + Ammonia + CO2 + NADH + H+ (R01221, EC 1.4.1.27). Catalysed by glycine cleavage system P protein (glycine dehydrogenase): MB84_03785; dihydrolipoyl dehydrogenase: MB84_18975, MB84_14265; glycine cleavage system T protein (aminomethyltransferase): MB84_03795; glycine cleavage system H protein: MB84_03790.

[Further reactions]
  2-Oxoglutarate + Thiamin diphosphate => 3-Carboxy-1-hydroxypropyl-ThPP. 2-Oxoglutarate + Thiamin diphosphate <=> 3-Carboxy-1-hydroxypropyl-ThPP + CO2 (R00621, EC 1.2.4.2). Catalysed by 2-oxoglutarate dehydrogenase E1 component: MB84_18985.
  3-Carboxy-1-hydroxypropyl-ThPP + Enzyme N6-(lipoyl)lysine <=> [Dihydrolipoyllysine-residue succinyltransferase] S-succinyldihydrolipoyllysine + Thiamin diphosphate (R03316, EC 1.2.4.2). Catalysed by 2-oxoglutarate dehydrogenase E1 component: MB84_18985.
  [Dihydrolipoyllysine-residue succinyltransferase] S-glutaryldihydrolipoyllysine => Enzyme N6-(dihydrolipoyl)lysine + Glutaryl-CoA. Glutaryl-CoA + Enzyme N6-(dihydrolipoyl)lysine <=> CoA + [Dihydrolipoyllysine-residue succinyltransferase] S-glutaryldihydrolipoyllysine (R02571, EC 2.3.1.61). Catalysed by 2-oxoglutarate dehydrogenase E2 component (dihydrolipoamide succinyltransferase): MB84_18980.
  [Dihydrolipoyllysine-residue succinyltransferase] S-succinyldihydrolipoyllysine => Succinyl-CoA + Enzyme N6-(dihydrolipoyl)lysine. Succinyl-CoA + Enzyme N6-(dihydrolipoyl)lysine <=> CoA + [Dihydrolipoyllysine-residue succinyltransferase] S-succinyldihydrolipoyllysine (R02570, EC 2.3.1.61). Catalysed by 2-oxoglutarate dehydrogenase E2 component (dihydrolipoamide succinyltransferase): MB84_18980.

[Modules complete in this genome]
  Glycine cleavage system (M00621)
  Pyruvate oxidation, pyruvate => acetyl-CoA (M00307)
  Lipoic acid biosynthesis, plants and bacteria, octanoyl-ACP => dihydrolipoyl-E2/H (M00881)
